Nitrate reduction (denitrification) in Flavobacterium sandaracinum

Class: Nitrogen metabolism. Proteins placed by automatic annotation (unreviewed entries).

Sub-pathway: dinitrogen from nitrate
Step 2 of 4: nitrite reductase (NO-forming) (EC 1.7.2.1). Genes: nirK (E0F91_11445, A0A4R5CWQ7)
  nitric oxide + Fe(III)-[cytochrome c] + H2O = Fe(II)-[cytochrome c] + nitrite + 2 H(+) [RHEA:15233]
